EMBL GEMs Brevibacillus panacihumi W25: Glyoxylate Metabolism
Organism: Brevibacillus panacihumi W25
3 reactions and 4 genes.
The model file names no subsystems; reactions are grouped by the subsystem or pathway that their identifiers have in BiGG, VMH, KEGG or MetaCyc, so a group may be only a fragment of its pathway.

- ATP + (R)-Glycerate → 3-Phospho-D-glycerate + ADP + H+ in the cytosol. Glycerate kinase (EC 2.7.1.31), encoded by WP_023558988.1.
- Glyoxylate + H+ + NADH → Glycolate + NAD+ in the cytosol. Glycolate dehydrogenase (NAD) (EC 1.1.1.79), encoded by WP_023554228.1 or WP_023556189.1 or WP_031305308.1.
- Glyoxylate + H+ + NADPH → Glycolate + NADP+ in the cytosol. Glycolate dehydrogenase (NADP) (EC 1.1.1.79), encoded by WP_023554228.1 or WP_031305308.1.